A KEGG organism pathway
Organism: Caulobacter mirabilis (Prokaryotes > Bacteria > Alphaproteobacteria > Caulobacter)
Derived from the reference map by orthology, which does not show that the pathway is active here.

## Reactions
2-Hydroxy-2,4-pentadienoate => 4-Hydroxy-2-oxopentanoate. 2-Hydroxy-2,4-pentadienoate + H2O <=> 4-Hydroxy-2-oxopentanoate (R02601, EC 4.2.1.80). Catalysed by 2-keto-4-pentenoate hydratase: CSW64_18025.
2-Hydroxy-5-methyl-cis,cis-muconate <=> 2-Oxo-5-methyl-cis-muconate (R05389, EC 5.3.2.6). Catalysed by 4-oxalocrotonate tautomerase: CSW64_15145.

The pathway described above: Xylene degradation - Caulobacter mirabilis
KEGG pathway cmb00622
Class: Metabolism > Xenobiotics biodegradation and metabolism
